Nutrient uptake > phosphorus assimilation
Glycine max, MapMan bin assignment (MapMan store resource 533)

Identifier: 25.3
Parent bin: Nutrient uptake
Child terms with annotated genes: Nutrient uptake > phosphorus assimilation > phosphate signalling (16); Nutrient uptake > phosphorus assimilation > phosphate uptake (31); Nutrient uptake > phosphorus assimilation > phosphate homeostasis (11)

Nutrient uptake > phosphorus assimilation > phosphate signalling (16):
LOC100806277, PHR10, PHR17, PHR22, PHR32, PHR33, PHR9, SPX1, SPX2, SPX3, SPX4, SPX5, SPX6, SPX7, SPX8, SPX9

Nutrient uptake > phosphorus assimilation > phosphate uptake (31):
- glyma.13g123200
- LOC100787360 (SEC12-like protein 1)
- LOC100803472 (SEC12-like protein 1)
- PHO1-H1 (phosphate transporter PHO1-like)
- PHO1-H10 (PHO1 family protein)
- PHO1-H11 (PHO1 family protein)
- PHO1-H12 (PHO1 family protein)
- PHO1-H13 (PHO1 family protein)
- PHO1-H14 (PHO1 family protein)
- PHO1-H2 (PHO1 family protein)
- PHO1-H3 (PHO1 family protein)
- PHO1-H4 (PHO1 family protein)
- PHO1-H5 (PHO1 family protein)
- PHO1-H6 (PHO1 family protein)
- PHO1-H7 (PHO1 family protein)
- PHO1-H8 (PHO1 family protein)
- PHO1-H9 (PHO1 family protein)
- PHT1-1 (inorganic phosphate transporter 1-1)
- PHT1-10 (inorganic phosphate transporter 1-10)
- PHT1-11 (inorganic phosphate transporter 1-11)
- PHT1-12 (inorganic phosphate transporter 1-12)
- PHT1-13 (inorganic phosphate transporter 1-13)
- PHT1-14 (inorganic phosphate transporter 1-14)
- PHT1-2 (inorganic phosphate transporter 1-2)
- PHT1-3 (inorganic phosphate transporter 1-3)
- PHT1-4 (inorganic phosphate transporter 1-4)
- PHT1-5 (inorganic phosphate transporter 1-5)
- PHT1-6 (inorganic phosphate transporter 1-6)
- PHT1-7 (inorganic phosphate transporter 1-7)
- PHT1-8 (inorganic phosphate transporter 1-8)
- PHT1-9 (inorganic phosphate transporter 1-9)

Nutrient uptake > phosphorus assimilation > phosphate homeostasis (11):
- glyma.12g154800
- LOC100306246 (probable ubiquitin-conjugating enzyme E2 24)
- LOC100781704 (probable E3 ubiquitin-protein ligase BAH1-like)
- LOC100784814 (probable ubiquitin-conjugating enzyme E2 24)
- LOC100787904 (E3 ubiquitin-protein ligase BAH1)
- LOC100797432 (E3 ubiquitin-protein ligase BAH1)
- LOC100799332 (probable ubiquitin-conjugating enzyme E2 23)
- LOC100803060 (E3 ubiquitin-protein ligase BAH1)
- LOC100805463 (probable ubiquitin-conjugating enzyme E2 24)
- LOC100809513 (probable ubiquitin-conjugating enzyme E2 23)
- LOC100809740 (probable ubiquitin-conjugating enzyme E2 24)
